Organism: Burkholderia territorii. Proteins placed by automatic annotation (unreviewed entries).

Sub-pathway: L-glutamate and succinate from L-arginine
Step 2 of 5: N-succinylarginine dihydrolase (EC 3.5.3.23). Genes: astB (WT27_24110, A0A105W204)
  N(2)-succinyl-L-arginine + 2 H2O + 2 H(+) = N(2)-succinyl-L-ornithine + 2 NH4(+) + CO2 [RHEA:19533]
Step 4 of 5: succinylglutamate-semialdehyde dehydrogenase (EC 1.2.1.71). Genes: astD (WT27_24115, A0A106EGB7)
  N-succinyl-L-glutamate 5-semialdehyde + NAD(+) + H2O = N-succinyl-L-glutamate + NADH + 2 H(+) [RHEA:10812]
Step 5 of 5: succinylglutamate desuccinylase (EC 3.5.1.96). Genes: astE (WT27_24105, A0A105W1P6)
  N-succinyl-L-glutamate + H2O = L-glutamate + succinate [RHEA:15169]

Pathway: L-arginine degradation via AST pathway (amino-acid degradation) in Burkholderia territorii.
